Target: Sfr1
Organism: Rattus norvegicus (translated from human by orthology)
Identifier: A0A0H2UHK0

Regulation collected from pathway and interaction resources:
- Foxp3 regulates transcription of Sfr1 [HTRIdb; PMID 20554955]
- Binding partners, no direction known: Rnf40 [HINT, IntAct; PMID 33961781, 25416956]